GDP-L-fucose biosynthesis via de novo pathway in Triplophysa tibetana

Class: Nucleotide-sugar biosynthesis. Proteins placed by automatic annotation (unreviewed entries).

Sub-pathway: GDP-L-fucose from GDP-alpha-D-mannose
Step 1 of 2: GDP-mannose 4,6-dehydratase (EC 4.2.1.47). Genes: E1301_Tti008120 (A0A5A9NHR8)
  GDP-alpha-D-mannose = GDP-4-dehydro-alpha-D-rhamnose + H2O [RHEA:23820]

Not placed at a step:
Other members. Genes: E1301_Tti019405 (A0A5A9NDX0), E1301_Tti019402 (A0A5A9NIA5)
